Organism: Sphingomonas panacis. Proteins placed by automatic annotation (unreviewed entries).

Sub-pathway: 5,6,7,8-tetrahydrofolate from 7,8-dihydrofolate
Step 1 of 1: dihydrofolate reductase (EC 1.5.1.3). Genes: AWL63_11195 (A0A1B3ZAL8)
  (6S)-5,6,7,8-tetrahydrofolate + NADP(+) = 7,8-dihydrofolate + NADPH + H(+) [RHEA:15009]

Not placed at a step:
Other members. Genes: AWL63_06355 (A0A1B3Z8A3)

Pathway: tetrahydrofolate biosynthesis (cofactor biosynthesis) in Sphingomonas panacis.
